L-homocysteine biosynthesis in Flagellimonas olearia

Class: Amino-acid biosynthesis. Proteins placed by automatic annotation (unreviewed entries).

Sub-pathway: L-homocysteine from S-adenosyl-L-homocysteine
Step 1 of 1: adenosylhomocysteinase (EC 3.13.2.1). Genes: ahcY (DN53_09375, A0A444VMU5)
  S-adenosyl-L-homocysteine + H2O = L-homocysteine + adenosine [RHEA:21708]
